Mismatch repair - Sulfurovum lithotrophicum
KEGG pathway slh03430
Organism: Sulfurovum lithotrophicum (Prokaryotes > Bacteria > Campylobacterota > Sulfurovum)
Derived from the reference map by orthology, which does not show that the pathway is active here.
Class: Genetic Information Processing > Replication and repair

DNA mismatch repair (MMR) is a highly conserved biological pathway that plays a key role in maintaining genomic stability. MMR corrects DNA mismatches generated during DNA replication, thereby preventing mutations from becoming permanent in dividing cells. MMR also suppresses homologous recombination and was recently shown to play a role in DNA damage signaling. Defects in MMR are associated with genome-wide instability, predisposition to certain types of cancer including HNPCC, resistance to certain chemotherapeutic agents, and abnormalities in meiosis and sterility in mammalian systems. The Escherichia coli MMR pathway has been extensively studied and is well characterized. In E. coli, the mismatch-activated MutS-MutL-ATP complex licenses MutH to incise the nearest unmethylated GATC sequence. UvrD and an exonuclease generate a gap. This gap is filled by pol III and DNA ligase. The GATC sites are then methylated by Dam. Several human MMR proteins have been identified based on their homology to E. coli MMR proteins. These include human homologs of MutS and MutL. Although E. coli MutS and MutL proteins are homodimers, human MutS and MutL homologs are heterodimers. The role of hemimethylated dGATC sites as a signal for strand discrimination is not conserved from E. coli to human. Human MMR is presumed to be nick-directed in vivo, and is thought to discriminate daughter and template strands using a strand-specific nick.

Genes:
* YH65_10475: DNA mismatch repair protein [K03555]
* YH65_09125: DNA strand exchange inhibitor protein [K07456]
* YH65_05750: ATP-dependent DNA helicase [K03657; EC 5.6.2.4]
* YH65_09255: ATP-dependent DNA helicase [K03657; EC 5.6.2.4]
* YH65_02165: exodeoxyribonuclease VII large subunit [K03601; EC 3.1.11.6]
* YH65_03130: exodeoxyribonuclease VII small subunit [K03602; EC 3.1.11.6]
* YH65_03820: hypothetical protein [K10857; EC 3.1.11.-]
* YH65_04790: DNA polymerase III subunit epsilon [K10857; EC 3.1.11.-]
* YH65_00020: single-stranded DNA-binding protein [K07462; EC 3.1.-.-]
* YH65_09080: single-stranded DNA-binding protein [K03111]
* YH65_08305: DNA polymerase III subunit alpha [K02337; EC 2.7.7.7]
* YH65_00010: DNA polymerase III subunit beta [K02338; EC 2.7.7.7]
* YH65_01945: DNA polymerase III subunit gamma/tau [K02343; EC 2.7.7.7]
* YH65_09070: DNA polymerase III subunit delta [K02340; EC 2.7.7.7]
* YH65_08930: DNA polymerase III subunit delta' [K02341; EC 2.7.7.7]
* YH65_00875: DNA polymerase III subunit epsilon [K02342; EC 2.7.7.7]
* YH65_06000: DNA polymerase III subunit epsilon [K02342; EC 2.7.7.7]
* YH65_08915: NAD-dependent DNA ligase LigA [K01972; EC 6.5.1.2]
